Organism: Blastochloris tepida. Proteins placed by automatic annotation (unreviewed entries).

Sub-pathway: pyridoxal 5'-phosphate from pyridoxine 5'-phosphate
Step 1 of 1: pyridoxal 5'-phosphate synthase (EC 1.4.3.5). Genes: pdxH (BLTE_09910, A0A348FYC3)
  pyridoxine 5'-phosphate + O2 = pyridoxal 5'-phosphate + H2O2 [RHEA:15149]
  pyridoxamine 5'-phosphate + O2 + H2O = pyridoxal 5'-phosphate + H2O2 + NH4(+) [RHEA:15817]

Pathway: pyridoxal 5'-phosphate salvage (cofactor metabolism) in Blastochloris tepida.
